A KEGG organism pathway
Organism: Corynebacterium glutamicum ATCC 13032 (Bielefeld) (Prokaryotes > Bacteria > Actinomycetota > Corynebacterium)
Projected from a reference pathway through KEGG orthologs, so not all of it need apply to this organism.

[Reactions]
- Anthraniloyl-CoA => 2-Methylquinolin-4-ol. Anthraniloyl-CoA + 2 Malonyl-CoA <=> 2-Methylquinolin-4-ol + 3 CO2 + 3 CoA (R12049, EC 2.3.1.-). Catalysed by acyl carrier protein: acpM (cg2473).
- O-Phospho-L-serine => N-[(2S)-2-Amino-2-carboxyethyl]-L-glutamate. O-Phospho-L-serine + L-Glutamate <=> N-[(2S)-2-Amino-2-carboxyethyl]-L-glutamate + Orthophosphate (R11705, EC 2.5.1.140). Catalysed by N-(2-amino-2-carboxyethyl)-L-glutamate synthase: cg2344.

Name of this pathway: Biosynthesis of various antibiotics - Corynebacterium glutamicum ATCC 13032 (Bielefeld)
KEGG pathway cgb00998
Class: Metabolism > Biosynthesis of other secondary metabolites
